Multi-process regulation > calcium-dependent signalling > calcium sensor (CML)
Carpinus fangiana, MapMan bin assignment (PLAZA 5.0)

Identifier: 27.7.2
Parent bin: Multi-process regulation > calcium-dependent signalling

Genes assigned to this bin (49):
- Cfa001707
- Cfa002094
- Cfa003420
- Cfa004010
- Cfa004256
- Cfa004515
- Cfa004516
- Cfa006207
- Cfa006431
- Cfa007573
- Cfa007829
- Cfa008417
- Cfa008791
- Cfa010013
- Cfa010277
- Cfa010495
- Cfa010633
- Cfa012500
- Cfa012508
- Cfa012801
- Cfa013849
- Cfa014171
- Cfa014917
- Cfa015020
- Cfa015021
- Cfa015171
- Cfa015965
- Cfa016041
- Cfa016734
- Cfa016777
- Cfa016840
- Cfa016953
- Cfa016992
- Cfa017196
- Cfa018420
- Cfa018839
- Cfa018931
- Cfa019012
- Cfa019671
- Cfa019905
- Cfa020068
- Cfa020081
- Cfa020340
- Cfa020659
- Cfa020915
- Cfa020916
- Cfa021347
- Cfa022206
- Cfa022547
